Pathway: Other glycan degradation - Pectobacterium polaris
KEGG pathway ppoa00511
Organism: Pectobacterium polaris (Prokaryotes > Bacteria > Enterobacteria > Pectobacterium)
Projected from a reference pathway through KEGG orthologs, so not all of it need apply to this organism.
Only part of this genome's gene assignments is listed here.
Class: Metabolism > Glycan biosynthesis and metabolism

Genes:
- lacZ (BJK05_02090): beta-D-galactosidase [K01190; EC 3.2.1.23]
